Transferases: transferring nitrogenous groups (EC 2.6) in the metabolic network rhea_FUSNN of Fusobacterium nucleatum subsp. nucleatum (strain ATCC 25586 / DSM 15643 / BCRC 10681 / CIP 101130 / JCM 8532 / KCTC 2640 / LMG 13131 / VPI 4355)

- glutamine--fructose-6-phosphate transaminase (isomerizing): beta-D-fructose 6-phosphate + L-glutamine <=> alpha-D-glucosamine 6-phosphate + L-glutamate [generic compartment 1]. Genes: FN0452. EC 2.6.1.16
